L-isoleucine biosynthesis in Secundilactobacillus odoratitofui DSM 19909 = JCM 15043

Class: Amino-acid biosynthesis. Proteins placed by automatic annotation (unreviewed entries).

Sub-pathway: L-isoleucine from 2-oxobutanoate
Step 4 of 4: branched-chain-amino-acid transaminase (EC 2.6.1.42). Genes: FD04_GL002283 (A0A0R1M4U4)
  L-leucine + 2-oxoglutarate = 4-methyl-2-oxopentanoate + L-glutamate [RHEA:18321]
  L-isoleucine + 2-oxoglutarate = (S)-3-methyl-2-oxopentanoate + L-glutamate [RHEA:24801]
  L-valine + 2-oxoglutarate = 3-methyl-2-oxobutanoate + L-glutamate [RHEA:24813]
